Organism: Rattus norvegicus (translated from human by orthology)

Regulation collected from pathway and interaction resources:
- Gata1 (Erythroid transcription factor) induces transcription of [this gene product] [HTRI, HTRIdb, DoRothEA confidence D; PMID 19735555]
- Gata3 induces transcription of [this gene product] [DoRothEA-A, HTRI, HTRIdb, PAZAR, DoRothEA confidence A; PMID 19735555]
- Binding partners, no direction known: Pogz [HuRI, IntAct; PMID 29892012, 32296183]; Wdr5 [HINT, HuRI, IntAct; PMID 33961781, 29892012, 32296183]

Target: Zxdc
Identifier: D3ZYP0